TCA cycle in Bacillus subtilis sub subtilis 168

Genome GCF_000009045.1 (Bacilli); 12 of 16 orthologous groups present.

- GltA, Citrate synthase (COG0372; EC 2.3.3.16): BSU_09440 (NP_388825.2, 366 aa), BSU_24140 (NP_390294.1, 372 aa), BSU_29140 (NP_390792.1, 372 aa)
  oxaloacetate + acetyl-CoA + H2O = citrate + CoA + H(+)
- AcnA, Aconitase A (COG1048; EC 4.2.1.3): BSU_18000 (NP_389683.1, 909 aa)
  citrate = D-threo-isocitrate
- Icd, Isocitrate dehydrogenase (COG0538; EC 1.1.1.42): BSU_29130 (NP_390791.1, 423 aa)
  D-threo-isocitrate + NADP(+) = 2-oxoglutarate + CO2 + NADPH
- LeuB, Isocitrate dehydrogenase (COG0473; EC 1.1.1.42): BSU_04000 (NP_388282.3, 354 aa), BSU_28270 (NP_390705.2, 365 aa)
  D-threo-isocitrate + NADP(+) = 2-oxoglutarate + CO2 + NADPH
- SucA, 2-oxoglutarate dehydrogenase complex, dehydrogenase (E1) component (COG0567; EC 1.2.4.2): BSU_19370 (NP_389819.3, 944 aa)
  N(6)-[(R)-lipoyl]-L-lysyl-[protein] + 2-oxoglutarate + H(+) = N(6)-[(R)-S(8)-succinyldihydrolipoyl]-L-lysyl-[protein] + CO2
- SucD, Succinyl-CoA synthetase, alpha subunit (COG0074; EC 6.2.1.5): BSU_16100 (NP_389492.1, 300 aa)
  succinate + ATP + CoA = succinyl-CoA + ADP + phosphate
- SucC, Succinyl-CoA synthetase, beta subunit (COG0045; EC 6.2.1.5): BSU_16090 (NP_389491.1, 385 aa)
  succinate + ATP + CoA = succinyl-CoA + ADP + phosphate
- SdhA, Succinate dehydrogenase, flavoprotein subunit (COG1053; EC 1.3.5.1): BSU_28440 (NP_390722.2, 586 aa)
  a quinone + succinate = fumarate + a quinol
- SdhB/FrdB, Succinate dehydrogenase, Fe-S protein subunit (COG0479; EC 1.3.5.1): BSU_28430 (NP_390721.1, 253 aa)
  a quinone + succinate = fumarate + a quinol
- FumC, Fumarase hydratase, class II (COG0114; EC 4.2.1.2): BSU_33040 (NP_391184.1, 462 aa)
  (S)-malate = fumarate + H2O
- Mdh, Malate dehydrogenase (COG0039; EC 1.1.1.37): BSU_03050 (NP_388187.2, 321 aa), BSU_29120 (NP_390790.1, 312 aa)
  (S)-malate + NAD(+) = oxaloacetate + NADH + H(+)
- AllD, Malate dehydrogenase (COG2055; EC 1.1.1.37): BSU_12320 (NP_389114.1, 337 aa)
  (S)-malate + NAD(+) = oxaloacetate + NADH + H(+)
Not found in this genome: AcnB (COG1049), IcdM (COG2838), TtdA (COG1951), FumA (COG1838)
